S-adenosyl-L-methionine biosynthesis in Streptomyces lunaelactis

Class: Amino-acid biosynthesis. Proteins placed by automatic annotation (unreviewed entries).

Sub-pathway: S-adenosyl-L-methionine from L-methionine
Step 1 of 1: methionine adenosyltransferase (EC 2.5.1.6). Genes: metK (SLUN_06650, A0A2R4SYK3), metK (SLUN_33720, A0A2R4TBC6)
  L-methionine + ATP + H2O = S-adenosyl-L-methionine + phosphate + diphosphate [RHEA:21080]
